MapMan bin: RNA processing > mRNA silencing > miRNA pathway > miRNA nuclease (SDN1)
Species: Panicum hallii
Database: MapMan bin assignment (PLAZA 5.0)
Identifier: 16.9.2.6
Parent bin: RNA processing > mRNA silencing > miRNA pathway

Genes assigned to this bin (1):
- Pahal.7G317400
